EMBL GEMs Paenibacillus antarcticus CECT 5836: Transport, Outer Membrane
Organism: Paenibacillus antarcticus CECT 5836
10 reactions and 3 genes.
The model file names no subsystems; reactions are grouped by the subsystem or pathway that their identifiers have in BiGG, VMH, KEGG or MetaCyc, so a group may be only a fragment of its pathway.

1. Ketogluconate transport via diffusion  extracellular to periplasm (2DHGLCNtex)
   2-Dehydro-D-gluconate [extracellular space] ⇌ 2-Dehydro-D-gluconate [periplasm]

2. 3-methylbutanoic acid transport via diffusion (extracellular to periplasm) (3MBtex)
   3-Methylbutanoic acid [extracellular space] ⇌ 3-Methylbutanoic acid [periplasm]
   Genes: WP_068647035.1 or WP_068652535.1

3. 3OXOADPt LPAREN ex RPAREN (3OXOADPt_ex)
   3-Oxoadipate [extracellular space] ⇌ 3-Oxoadipate [periplasm]

4. Adenosine transport via diffusion (extracellular to periplasm) (ADNtex)
   Adenosine [extracellular space] ⇌ Adenosine [periplasm]

5. Benzoate transport via diffusion (extracellular to periplasm) (BZtex)
   Benzoate [extracellular space] ⇌ Benzoate [periplasm]
   Genes: WP_068647035.1 or WP_068652535.1

6. Cromate transport via diffusion (extracellular to periplasm) (CRO4tex)
   Chromate [extracellular space] ⇌ Chromate [periplasm]
   Genes: WP_068647035.1 or WP_068652535.1

7. Guanine transport via diffusion (extracellular to periplasm) (GUAtex)
   Guanine [extracellular space] ⇌ Guanine [periplasm]
   Genes: WP_068647035.1 or WP_068652535.1

8. 4-hydroxyphenylacetate transport via diffusion (extracellular to periplasm) (HPAtex)
   4-Hydroxyphenylacetate [extracellular space] ⇌ 4-Hydroxyphenylacetate [periplasm]
   Genes: WP_068652991.1

9. Oxalate:Formate antiporter (extracellular to periplasm) (OXFOtex)
   Oxalate [extracellular space] ⇌ Oxalate [periplasm]
   Genes: WP_068647035.1 or WP_068652535.1

10. Toluene  outer membrane porin transport (TOLtex)
   Toluene [extracellular space] ⇌ Toluene [periplasm]
   Genes: WP_068647035.1 or WP_068652535.1